EMBL GEMs Amycolatopsis rubida DSM 44637, a genome-scale metabolic model of Amycolatopsis rubida DSM 44637: subsystems with one or two reactions
The model file names no subsystems; reactions are grouped by the subsystem or pathway that their identifiers have in BiGG, VMH, KEGG or MetaCyc, so a group may be only a fragment of its pathway.

1. Dehydrogluconokinase, EC 2.7.1.13
   ATP + 2 H+ + 2-Dehydro-D-gluconate -> ADP + 6-Phospho-2-dehydro-D-gluconate  (cytosol)
   Genes: WP_093576459.1
2. Phosphogluconate 2 dehydrogenase, EC 1.1.1.43
   NADPH + 6-Phospho-2-dehydro-D-gluconate <-> 6-Phospho-D-gluconate + 2 H+ + NADP+  (cytosol)
   Genes: WP_067589335.1
Subsystem: Glycolysis

1. 3-oxoadipyl-CoA thiolase, EC 2.3.1.174
   CoA + 3-Oxoadipyl-CoA -> Acetyl-CoA + Succinyl-CoA  (cytosol)
   Genes: WP_067585331.1 or WP_067589330.1
Subsystem: Benzoate degradation

1. 4-Aminobutyraldehyde:NAD+ oxidoreductase, EC 1.2.1.3
   4-Aminobutanal + H2O + NADP+ -> 4-Aminobutanoate + 2 H+ + NADPH  (cytosol)
   Genes: WP_093575518.1
Subsystem: Urea cycle and metabolism of amino groups

1. Phosphoacetylglucosamine mutase, EC 5.4.2.3
   N-Acetyl-D-glucosamine 6-phosphate <-> N-Acetyl-D-glucosamine 1-phosphate  (cytosol)
   Genes: WP_067587938.1
Subsystem: Aminosugars metabolism

1. Adenosine kinase
   Adenosine + GTP -> AMP + GDP + H+  (cytosol)
   Genes: WP_093576065.1
2. Adenosine kinase
   Adenosine + DGTP -> AMP + DGDP + H+  (cytosol)
   Genes: WP_093576065.1
Subsystem: Purine synthesis

1. Acetamide transport, extracellular
   Acetamide [extracellular space] <-> Acetamide [cytosol]
Subsystem: Transport of unknown mechanism

1. 4 amino 5 hydroxymethyl 2 methylpyrimidine synthetase
   5-amino-1-(5-phospho-D-ribosyl)imidazole + 2 H+ -> 4-Amino-5-hydroxymethyl-2-methylpyrimidine + Glycolaldehyde + Phosphate  (cytosol)
   Genes: WP_093572790.1
Subsystem: Thiamine metabolism

1. Phosphoribosylaminoimidazole carboxylase, EC 4.1.1.21
   5-amino-1-(5-phospho-D-ribosyl)imidazole + CO2 <-> 5-amino-1-(5-phospho-D-ribosyl)imidazole-4-carboxylate + H+  (cytosol)
   Genes: (WP_037815998.1 and WP_093575851.1) or (WP_093573275.1 and WP_093575851.1)
Subsystem: IMP Biosynthesis

1. L-alanine dehydrogenase, EC 1.4.1.1
   L-Alanine + H2O + NAD+ -> H+ + NADH + Ammonium + Pyruvate  (cytosol)
   Genes: WP_067576134.1 or WP_067581732.1
2. Ornithine transacetylase, EC 2.3.1.35
   N2-Acetyl-L-ornithine + L-Glutamate <-> N-Acetyl-L-glutamate + Ornithine  (cytosol)
   Genes: WP_067577214.1 or WP_067582217.1
Subsystem: Amino Acid Metabolism

1. Allantoin transport in via proton symport
   Allantoin [extracellular space] + H+ [extracellular space] <-> Allantoin [cytosol] + H+ [cytosol]
   Genes: WP_067586324.1 or WP_093577035.1
2. Nucleoside diphosphate kinase  ATPIDP, EC 2.7.4.6
   ATP + IDP -> ADP + ITP  (cytosol)
   Genes: WP_020660996.1
Subsystem: Purine metabolism

1. S-adenosylmethione:2-demthylmenaquinone methyltransferase (menaquinone 8)
   2-Demethylmenaquinone 8 + S-Adenosyl-L-methionine + H+ -> S-Adenosyl-L-homocysteine + Menaquinol 8  (cytosol)
   Genes: WP_067590167.1
Subsystem: Ubiquinone Biosynthesis

1. L-arginine transport via ABC system, EC 3.6.3.21
   ATP [cytosol] + H2O [cytosol] + L-Arginine [extracellular space] -> ADP [cytosol] + L-Arginine [cytosol] + H+ [cytosol] + Phosphate [cytosol]
   Genes: WP_093572417.1 and WP_093572419.1 and WP_093574566.1
Subsystem: ATP-driven transport

1. Arginase, EC 3.5.3.1
   L-Arginine + H2O -> Ornithine + Urea  (cytosol)
   Genes: WP_093573912.1
Subsystem: Urea cycle/amino group metabolism

1. Betaine-aldehyde dehydrogenase, EC 1.2.1.8
   Betaine aldehyde + H2O + NADP+ -> Glycine betaine + 2 H+ + NADPH  (cytosol)
   Genes: WP_093574071.1 or WP_093574285.1
2. CHOLINE-SULFATASE-RXN, EC 3.1.6.6
   H2O + Choline sulfate -> Choline + H+ + Sulfate  (cytosol)
Subsystem: Alternate Carbon and Nitrogen source, Amines and Polyamines Metabolism

1. R R  butanediol dehydrogenase, EC 1.1.1.4
   NAD+ + R R 2 3 Butanediol <-> H+ + NADH + R Acetoin  (cytosol)
   Genes: WP_067589610.1
2. HCO3 equilibration reaction, EC 4.2.1.1
   CO2 + H2O <-> H+ + Bicarbonate  (cytosol)
   Genes: WP_067576842.1 or WP_067581021.1 or WP_093576054.1 (can also be spontaneous)
Subsystem: Butanoate metabolism

1. Biotin synthase, EC 2.8.1.6
   Dethiobiotin + 2 Sulfur -> Biotin + H+ + Hydrogen sulfide  (cytosol)
   Genes: WP_093576885.1
Subsystem: Coenzymes and prosthetic groups

1. Choline dehydrogenase  FAD dependent, EC 1.1.99.1
   Choline + FAD -> Betaine aldehyde + FADH2  (cytosol)
   Genes: WP_093574765.1
Subsystem: Other function

1. Choline sulfate ABC transporter
   ATP [cytosol] + H2O [cytosol] + Choline sulfate [periplasm] -> ADP [cytosol] + H+ [cytosol] + Phosphate [cytosol] + Choline sulfate [cytosol]
   Genes: WP_067578463.1 and WP_067578466.1 and WP_093572232.1
Subsystem: Transport, ABC system

1. CODH2r
   H2O + 2 Ferredoxin (oxidized) 2[4Fe-4S] + Carbon monoxide -> CO2 + 2 H+ + 2 Ferredoxin (reduced) 2[4Fe-4S]  (cytosol)
   Genes: WP_043833807.1 and WP_043833808.1 and WP_043833840.1
Subsystem: Methanogenesis

1. Dihydroneopterin aldolase
   Dihydroneopterin -> Glycolaldehyde + 2 Amino 4 hydroxy 6 hydroxymethyl 7 8 dihydropteridine  (cytosol)
Subsystem: Folate biosynthesis

1. DHORD3, EC 1.3.3.1
   (S)-Dihydroorotate + Menaquinone 6 <-> Orotate + Menaquinol 6  (cytosol)
   Genes: WP_093573863.1
Subsystem: UTP/CTP de novo Synthesis

1. 1,2-Dihydroxy-1,2-dihydrophenylacetyl-CoA Hydratase/Isomerase/Ketothiolase complex
   CoA + 2 H2O + 1,2-Dihydroxy-1,2-dihydrophenylacetyl-CoA -> (3S)-3-Hydroxyadipyl-CoA + Acetyl-CoA + H+ + H2  (cytosol)
   Genes: (WP_067582853.1 and WP_067589330.1 and WP_067592333.1) or (WP_067589330.1 and WP_067592333.1 and WP_093575818.1)
Subsystem: Phenylacetyl-CoA pathway

1. GTP cyclohydrolase II
   GTP + 3 H2O -> Formate + 2 H+ + Diphosphate + 2 5 Diamino 6 hydroxy 4 5 phosphoribosylamino pyrimidine  (cytosol)
   Genes: WP_067579225.1 or WP_067579903.1 or WP_093573785.1 or WP_093574574.1
2. Diaminohydroxyphosphoribosylaminopyrimidine deaminase
   H+ + H2O + 2 5 Diamino 6 hydroxy 4 5 phosphoribosylamino pyrimidine -> 5-Amino-6-(5'-phosphoribosylamino)uracil + Ammonium  (cytosol)
Subsystem: Riboflavin metabolism

1. Formate dehydrogenase, EC 1.2.1.2
   Formate + NAD+ -> CO2 + NADH  (cytosol)
   Genes: WP_067595270.1 and WP_093576169.1
Subsystem: Methane metabolism

1. FRDO, EC 1.18.1.2
   NADP+ + Reduced ferredoxin <-> H+ + NADPH + Oxidized ferredoxin  (cytosol)
   Genes: WP_067590212.1 and WP_093571913.1
Subsystem: Respiratory chain

1. Glycine cleavage complex, EC 2.1.2.10
   5,6,7,8-Tetrahydrofolate + S Aminomethyldihydrolipoylprotein -> 5,10-Methylenetetrahydrofolate + Ammonium + Dihydrolipolprotein  (cytosol)
   Genes: WP_093573883.1 or (WP_067587291.1 and WP_093573883.1)
Subsystem: One carbon pool by folate

1. Glutathione peridoxase, EC 1.11.1.9
   2 Reduced glutathione + Hydrogen peroxide -> Oxidized glutathione + 2 H2O  (cytosol)
   Genes: WP_093573972.1
2. 5-Oxoproline amidohydrolase (ATP-hydrolysing) (ir), EC 3.5.2.9
   ATP + 2 H2O + 5-Oxoproline -> ADP + L-Glutamate + H+ + Phosphate  (cytosol)
   Genes: WP_067592637.1
Subsystem: Glutathione metabolism

1. Hydroxymethylglutaryl-CoA lyase, EC 4.1.3.4
   Hydroxymethylglutaryl CoA -> Acetoacetate + Acetyl-CoA  (cytosol)
   Genes: WP_093575857.1
Subsystem: Terpenoid backbone biosynthesis

1. B-ketoacyl synthetase (palmitate, n-C16:0), EC 2.3.1.85
   Acetyl-CoA + 20 H+ + 7 Malonyl-CoA + 14 NADPH -> 7 CO2 + 8 CoA + 6 H2O + Hexadecanoate (n-C16:0) + 14 NADP+  (cytosol)
   Genes: WP_067588551.1 and WP_093575320.1
Subsystem: Fatty acid elongation

1. Potassium transport out via proton antiport
   Potassium [cytosol] + H+ [extracellular space] -> H+ [cytosol] + Potassium [extracellular space]
   Genes: WP_067589000.1
2. Nitrite transport, extracellular
   Nitrite [cytosol] -> Nitrite [extracellular space]
   Genes: WP_093576726.1
Subsystem: Channel-type facilitator

1. Laminarinase (extracellular)
   14 H2O + Laminarin (n=30 repeat units, beta -1,3 glc) -> 15 Laminaribiose  (extracellular space)
   Genes: WP_067589153.1
Subsystem: Laminarine Metabolism

1. Alpha glucosidase, EC 3.2.1.20
   H2O + Maltose -> 2 D-Glucose  (cytosol)
   Genes: WP_067594394.1
2. Maltose phosphorylase, EC 2.4.1.8
   Maltose + Phosphate -> D-Glucose + Beta D Glucose 1 phosphate  (cytosol)
   Genes: WP_067581369.1
Subsystem: Starch and sucrose metabolism

1. Mehler reaction, EC 1.6.3.2
   H+ + NADPH + 0.5 O2 -> H2O + NADP+  (cytosol)
   Genes: WP_093574448.1
Subsystem: Photosynthesis

1. Myo Inositol 1 phosphate synthase, EC 5.5.1.4
   D-Glucose 6-phosphate -> 1D-myo-Inositol 1-phosphate  (cytosol)
   Genes: WP_067578213.1 or WP_067584041.1
Subsystem: Inositol phosphate metabolism

1. Methylmalonate-semialdehyde dehydrogenase (propanol), EC 1.2.1.87
   CoA + NAD+ + Propanal <-> H+ + NADH + Propanoyl-CoA  (cytosol)
   Genes: WP_067588618.1
Subsystem: 1 2 Propanediol Catabolism

1. Methylmalonate-semialdehyde dehydrogenase (malonic semialdehyde), EC 1.2.1.27
   CoA + Malonate semialdehyde + NAD+ -> Acetyl-CoA + CO2 + NADH  (cytosol)
   Genes: WP_067588618.1 or WP_093574766.1
Subsystem: Inositol Metabolism

1. Mannitol dehydrogenase (fructose), EC 1.1.1.67
   NAD+ + D-Mannitol -> D-Fructose + H+ + NADH  (cytosol)
   Genes: WP_067589610.1
2. Mannitol dehydrogenase, EC 1.1.1.255
   NAD+ + D-Mannitol <-> H+ + D-Mannose + NADH  (cytosol)
   Genes: WP_067589610.1
Subsystem: Mannitol Metabolism

1. MOTS
   Maltoheptaose -> Maltooligosyltrehalose  (cytosol)
   Genes: WP_093576997.1
2. MOTH
   H2O + Maltooligosyltrehalose -> Maltopentaose + Trehalose  (cytosol)
   Genes: WP_093576996.1
Subsystem: Sugar Metabolism

1. Nicotinate-mononucleotide adenylyltransferase, EC 6.3.5.1
   ATP + Deamino-NAD+ + L-Glutamine + H2O -> AMP + L-Glutamate + H+ + NAD+ + Diphosphate  (cytosol)
   Genes: WP_093576680.1
2. Nicotinamide ribonucleotide phosphohydrolase, EC 3.1.3.5
   H2O + NMN -> Phosphate + N Ribosylnicotinamide C11H15N2O5  (cytosol)
Subsystem: NAD Metabolism

1. NAPRTase, EC 2.4.2.11
   H+ + Nicotinate + 5-Phospho-alpha-D-ribose 1-diphosphate -> Nicotinate D-ribonucleotide + Diphosphate  (cytosol)
   Genes: WP_067593675.1
Subsystem: Nicotinate and nicotinamide metabolism

1. Ammomnium proton dissociation
   H+ + Ammonia <-> Ammonium  (cytosol)
   Genes: none (spontaneous)
Subsystem: Other

1. Nucleoside-triphosphatase (ATP), EC 3.6.4.9
   ATP + H2O -> ADP + H+ + Phosphate  (cytosol)
   Genes: WP_067576574.1 or WP_067577554.1 or WP_093572636.1
2. ATP maintenance requirement, EC 3.6.1.15, 3.6.1.3, 3.6.1.5
   ATP + H2O -> ADP + H+ + Phosphate  (cytosol)
   Genes: none (spontaneous)
Subsystem: Biomass and maintenance functions

1. Oxalate decarboxylase, EC 4.1.1.2
   H+ + Oxalate -> CO2 + Formate  (cytosol)
   Genes: WP_093574397.1
Subsystem: Photorespiration/Glyoxylate Degredation

1. Pyruvate dehydrogenase (lipoamide), EC 1.2.4.1
   H+ + Pyruvate + Lipoamide -> CO2 + S-Acetyldihydrolipoamide  (cytosol)
   Genes: WP_067582894.1 or WP_067589066.1 or (WP_093572958.1 and WP_093573405.1)
2. Pyruvate dehydrogenase (dihydrolipoamide) reversible, EC 2.3.1.12
   CoA + S-Acetyldihydrolipoamide <-> Acetyl-CoA + Dihydrolipoamide  (cytosol)
   Genes: WP_093572959.1
Subsystem: Gluconeogenesis

1. Phenylacetyl-CoA oxygenase/reductase
   H2 + O2 + Phenylacetyl-CoA -> 1,2-Dihydroxy-1,2-dihydrophenylacetyl-CoA  (cytosol)
   Genes: WP_009073848.1 and WP_067592346.1 and WP_093574014.1 and WP_093574015.1 and WP_093574214.1
Subsystem: Phenylalanine metabolism

1. Polyphosphate kinase
   ATP + Diphosphate -> ADP + Inorganic triphosphate  (cytosol)
   Genes: WP_067579348.1 or WP_067583506.1
2. Polyphosphate kinase
   ATP + Phosphate -> ADP + Diphosphate  (cytosol)
   Genes: WP_067579348.1
Subsystem: Respiration

1. 4'-Phosphopantothenate:L-cysteine ligase, EC 6.3.2.5
   D-4'-Phosphopantothenate + ATP + L-Cysteine -> N-((R)-4-Phosphopantothenoyl)-L-cysteine + AMP + H+ + Diphosphate  (cytosol)
   Genes: WP_093574492.1
Subsystem: CoA Biosynthesis

1. Phosphoribulokinase, EC 2.7.1.19
   ATP + D-Ribulose 5-phosphate -> ADP + H+ + D-Ribulose 1,5-bisphosphate  (cytosol)
   Genes: WP_051173300.1
Subsystem: Calvin cycle/Pentose phosphate pathway

1. Pyridoxine oxidase, EC 1.4.3.5
   O2 + Pyridoxine -> Hydrogen peroxide + Pyridoxal  (cytosol)
   Genes: WP_067575206.1 or WP_093571852.1
Subsystem: Vitamin B6 metabolism

1. Pyridoxal oxidase, EC 1.4.3.5
   2 Hydrogen peroxide + Pyridoxamine -> 2 H2O + Ammonium + 0.5 O2 + Pyridoxal  (cytosol)
   Genes: WP_067575206.1
Subsystem: Pyridoxine Metabolism

1. Ribulose-bisphosphate carboxylase, EC 4.1.1.39
   O2 + D-Ribulose 1,5-bisphosphate -> 2-Phosphoglycolate + 3-Phospho-D-glycerate + 2 H+  (cytosol)
   Genes: WP_043840309.1 and WP_043840311.1
Subsystem: Carbon fixation

1. Ribitol transport in via proton symporter
   H+ [extracellular space] + Ribitol [extracellular space] -> H+ [cytosol] + Ribitol [cytosol]
   Genes: WP_093572781.1
2. Ribitol dehydrogenase, EC 1.1.1.56
   NAD+ + Ribitol <-> H+ + NADH + D-Ribulose  (cytosol)
   Genes: WP_067588904.1
Subsystem: Pentose and glucuronate interconversions

1. Sulfate adenylyltransferase, EC 2.7.7.4
   ATP + H+ + Sulfate -> Adenosine 5'-phosphosulfate + Diphosphate  (cytosol)
   Genes: WP_093575253.1 and WP_093575254.1
Subsystem: Nucleotides

1. D sorbitol transport in via proton symport
   H+ [extracellular space] + D-Sorbitol [extracellular space] -> H+ [cytosol] + D-Sorbitol [cytosol]
   Genes: WP_067587225.1
Subsystem: Secondary transporters

1. SHCHCS
   Isochorismate + Succinic semialdehyde -> 2-Succinyl-6-hydroxy-2,4-cyclohexadiene-1-carboxylate + Pyruvate  (cytosol)
   Genes: WP_093571924.1
2. SHCHF2
   Fe2+ + Sirohydrochlorin 2 -> 2 H+ + Siroheme  (cytosol)
   Genes: WP_093575077.1
Subsystem: Cofactor Metabolism

1. Succinyl-coA reductase (NADPH), EC 1.2.1.76
   H+ + NADPH + Succinyl-CoA <-> CoA + NADP+ + Succinic semialdehyde  (cytosol)
   Genes: WP_093573223.1
Subsystem: Oxidoreduction of electron transfer metabolites

1. Hydrogen peroxide reductase (thioredoxin), EC 1.11.1.16
   Hydrogen peroxide + Reduced thioredoxin -> 2 H2O + Oxidized thioredoxin  (cytosol)
   Genes: WP_093573972.1 or (WP_067578295.1 and WP_067580279.1) or (WP_067579368.1 and WP_067580279.1) or (WP_067580279.1 and WP_067580436.1)
Subsystem: Cofactor and Prosthetic Group Metabolism

1. Tryptophan transaminase, EC 2.6.1.27
   2-Oxoglutarate + L-Tryptophan <-> L-Glutamate + Indolepyruvate  (cytosol)
   Genes: WP_067577597.1 or WP_067578420.1 or WP_093571964.1 or WP_093572289.1 or WP_093575968.1
Subsystem: Tryptophan metabolism

1. UDP-N-acetyl-D-glucosamine 2-epimerase (Hydrolysis), EC 5.1.3.7
   H2O + UDP-N-acetyl-D-glucosamine -> N-Acetyl-D-mannosamine + H+ + UDP  (cytosol)
   Genes: WP_093573406.1
Subsystem: Aminosugar metabolism